MapMan bin: Cell cycle organisation > mitosis and meiosis > meiotic recombination > DNA strand exchange > DMC1-recruitment protein (BRCA2)
Species: Oropetium thomaeum
Database: MapMan bin assignment (PLAZA 5.0)
Identifier: 13.3.5.4.2
Parent bin: Cell cycle organisation > mitosis and meiosis > meiotic recombination > DNA strand exchange

Genes assigned to this bin (1):
- Ot_Chr3_g07191
